Organism: Phyllostachys edulis
Source: MapMan bin assignment (PLAZA 5.0)

Transcription (10):
PH02Gene12249, PH02Gene19252, PH02Gene21648, PH02Gene21984, PH02Gene22060, PH02Gene43035, PH02Gene47519, PH02Gene48746, PH02Gene49232, PH02Gene51423

Post-transcriptional modification (40):
PH02Gene03739 PH02Gene04489 PH02Gene04999 PH02Gene05009 PH02Gene05605 PH02Gene05713 PH02Gene05821 PH02Gene07724 PH02Gene09594 PH02Gene10429 PH02Gene10430 PH02Gene10439 PH02Gene10874 PH02Gene10917 PH02Gene11298 PH02Gene13354 PH02Gene13362 PH02Gene13363 PH02Gene14936 PH02Gene16279 PH02Gene17624 PH02Gene18683 PH02Gene19140 PH02Gene19941 PH02Gene21798
PH02Gene23132 PH02Gene24377 PH02Gene24503 PH02Gene24512 PH02Gene28545 PH02Gene28972 PH02Gene30256 PH02Gene33114 PH02Gene34645 PH02Gene35670 PH02Gene39125 PH02Gene39593 PH02Gene40235 PH02Gene42603 PH02Gene44817

Processing factor (2):
PH02Gene33770, PH02Gene27200

Processing factor (9):
PH02Gene03987, PH02Gene07117, PH02Gene09803, PH02Gene14309, PH02Gene15964, PH02Gene16366, PH02Gene17024, PH02Gene36430, PH02Gene49059

RNA helicase (1):
PH02Gene26331

RNA endonuclease (3):
PH02Gene34022, PH02Gene34020, PH02Gene17221

ITS1 removal (8):
PH02Gene02929 PH02Gene02930 PH02Gene05662 PH02Gene22637 PH02Gene23862 PH02Gene31125 PH02Gene38421 PH02Gene49365

ITS2 removal (7):
PH02Gene06018, PH02Gene06265, PH02Gene19043, PH02Gene24887, PH02Gene26289, PH02Gene37823, PH02Gene37922

MapMan bin: Protein biosynthesis > ribosome biogenesis > rRNA biosynthesis
Identifier: 17.1.1
Parent bin: Protein biosynthesis > ribosome biogenesis
Child terms with annotated genes: Protein biosynthesis > ribosome biogenesis > rRNA biosynthesis > rRNA transcription (10); Protein biosynthesis > ribosome biogenesis > rRNA biosynthesis > post-transcriptional rRNA modification (40); Protein biosynthesis > ribosome biogenesis > rRNA biosynthesis > rRNA processing factor (APUM23) (2); Protein biosynthesis > ribosome biogenesis > rRNA biosynthesis > rRNA processing factor (IRP1) (9); Protein biosynthesis > ribosome biogenesis > rRNA biosynthesis > RNA helicase (ROK1) (1); Protein biosynthesis > ribosome biogenesis > rRNA biosynthesis > RNA endonuclease (FCF1) (3); Protein biosynthesis > ribosome biogenesis > rRNA biosynthesis > ITS1 rRNA removal (8); Protein biosynthesis > ribosome biogenesis > rRNA biosynthesis > ITS2 rRNA removal (7)
